One subsystem of Gut microbiome atlas model msp_0875, a genome-scale metabolic model of unclassified Bacteroides (metagenomic species pangenome msp_0875): 5 reactions.
The model file names no subsystems; reactions are grouped by the subsystem or pathway that their identifiers have in BiGG, VMH, KEGG or MetaCyc, so a group may be only a fragment of its pathway.

- ATP + Pyridoxal → ADP + Pyridoxal phosphate in the cytosol. ATP:pyridoxal 5'-phosphotransferase (EC 2.7.1.35), no gene assigned.
- 2-Oxoglutarate + 4-(Phosphonooxy)-threonine ⇌ L-Glutamate + 2-Oxo-3-hydroxy-4-phosphobutanoate in the cytosol. O-Phospho-4-hydroxy-L-threonine:2-oxoglutarate aminotransferase (EC 2.6.1.52), no gene assigned.
- NAD + 4-(Phosphonooxy)-threonine ⇌ NADH + H+ + 2-Amino-3-oxo-4-phosphonooxybutyrate in the cytosol. NAD-dependent threonine 4-phosphate dehydrogenase (EC 1.1.1.262), no gene assigned.
- H+ + 2-Amino-3-oxo-4-phosphonooxybutyrate → CO2 + 3-Amino-2-oxopropyl phosphate in the cytosol. rxn05116, no gene assigned.
- 1-deoxy-D-xylulose5-phosphate + 3-Amino-2-oxopropyl phosphate → 2 H2O + Phosphate + 2 H+ + Pyridoxine phosphate in the cytosol. pyridoxine 5'-phosphate synthase (EC 2.6.99.2), no gene assigned.

Subsystem: Vitamin B6 metabolism